Organism: Davidia involucrata
Source: MapMan bin assignment (PLAZA 5.0)

Genes assigned to this bin (2):
- Dinv22479
- Dinv34570

MapMan bin: Cell cycle organisation > cell cycle control > regulation > regulatory factor (FBL17)
Identifier: 13.1.2.5
Parent bin: Cell cycle organisation > cell cycle control > regulation
